One subsystem of AGORA2 Acinetobacter guillouiae KCTC 23200, a genome-scale metabolic model of Acinetobacter guillouiae KCTC 23200, version 2.01: 15 reactions and 24 genes.

1. 5-deoxyadenosine nuclosidase
   5-Deoxyadenosine + H2O -> 5-deoxyribose + Adenine  (cytosol)

2. acetylornithine transaminase, EC 2.6.1.11
   N(2)-acetyl-L-ornithine + 2-Oxoglutarate <-> 2-acetamido-5-oxopentanoate + L-glutamate  (cytosol)
   Genes: TR14_RS02765

3. glutamate 5-kinase, EC 2.7.2.11
   ATP + L-glutamate -> ADP + L-Glutamate 5-phosphate  (cytosol)
   Genes: TR14_RS04575

4. Glutamate-5-semialdehyde dehydrogenase, reversible, EC 1.2.1.41
   L-Glutamate 5-phosphate + H+ + NADPH <-> L-Glutamate 5-semialdehyde + NADP+ + phosphate  (cytosol)
   Genes: TR14_RS19835

5. ornithine transacetylase, EC 2.3.1.35
   N(2)-acetyl-L-ornithine + L-glutamate <-> N-acetyl-L-glutamate(2-) + Ornithine  (cytosol)
   Genes: TR14_RS14700

6. acetylglutamate kinase, EC 2.7.2.8
   N-acetyl-L-glutamate(2-) + ATP -> N-acetyl-L-gamma-glutamyl phosphate(3-) + ADP  (cytosol)
   Genes: TR14_RS01520

7. Adenosylmethionine Decarboxylase, EC 4.1.1.50
   S-Adenosyl-L-methionine + H+ -> S-Adenosylmethioninamine + CO2  (cytosol)

8. allophanate hydrolase, EC 3.5.1.54
   Allophanate + H2O + 3 H+ -> 2 CO2 + 2 Ammonium  (cytosol)
   Genes: TR14_RS03380 or (TR14_RS05530 and TR14_RS05530)

9. L-Erythro-4-Hydroxyglutamate:2-Oxoglutarate Aminotransferase, EC 2.6.1.1
   2-Oxoglutarate + erythro-4-hydroxy-L-glutamate(1-) -> 4-hydroxy-2-oxoglutarate(2-) + L-glutamate  (cytosol)
   Genes: TR14_RS08635 or TR14_RS07265 or TR14_RS07275 or TR14_RS08335 or TR14_RS02620 or TR14_RS03565

10. methylthioadenosine nucleosidase, EC 3.2.2.16
   5-Methylthioadenosine + H2O -> 5-Methylthio-D-ribose + Adenine  (cytosol)
   Genes: (TR14_RS15545 or TR14_RS13400) and (TR14_RS13400 or TR14_RS15545)

11. L-ProlineNADP+ 5-oxidoreductase, EC 1.5.1.2
   NADP+ + L-proline <-> 1-Pyrroline-5-carboxylate + 2 H+ + NADPH  (cytosol)
   Genes: TR14_RS00755

12. L-ProlineNAD+ 5-Oxidoreductase, EC 1.5.1.2, 1.5.99.8
   NAD+ + L-proline -> 1-Pyrroline-5-carboxylate + 2 H+ + NADH  (cytosol)
   Genes: TR14_RS00755

13. Proline Dehydrogenase, EC 1.5.-.-, 1.5.99.8
   FAD + L-proline -> 1-Pyrroline-5-carboxylate + FADH2 + H+  (cytosol)
   Genes: TR14_RS18945

14. Proline dehydrogenase (trans-4-Hydroxy-L-proline), EC 1.5.99.8
   trans-4-hydroxy-L-proline + FAD <-> L-1-Pyrroline-3-hydroxy-5-carboxylate + FADH2 + H+  (cytosol)
   Genes: TR14_RS18945

15. urease, EC 3.5.1.5
   H2O + 2 H+ + Urea -> CO2 + 2 Ammonium  (cytosol)
   Genes: (TR14_RS21585 and TR14_RS21580 and TR14_RS21575) or (TR14_RS21555 and TR14_RS21570 and TR14_RS21550 and TR14_RS21560)

Genes: TR14_RS01520, TR14_RS02765, TR14_RS03380, TR14_RS05530, TR14_RS08635, TR14_RS07265, TR14_RS07275, TR14_RS08335, TR14_RS02620, TR14_RS03565, TR14_RS19835, TR14_RS04575, TR14_RS15545, TR14_RS13400, TR14_RS14700, TR14_RS00755, TR14_RS18945, TR14_RS21585, TR14_RS21580, TR14_RS21575, TR14_RS21555, TR14_RS21570, TR14_RS21550, TR14_RS21560

Subsystem: Arginine and proline metabolism